Phosphatidylcholine biosynthesis in Filobasidium floriforme

Class: Phospholipid metabolism. Proteins placed by automatic annotation (unreviewed entries).

Member: phosphatidylethanolamine N-methyltransferase (EC 2.1.1.17). Genes: FFLO_04558 (A0A8K0JP28)
  a 1,2-diacyl-sn-glycero-3-phosphoethanolamine + S-adenosyl-L-methionine = a 1,2-diacyl-sn-glycero-3-phospho-N-methylethanolamine + S-adenosyl-L-homocysteine + H(+) [RHEA:11164]
Member: phosphatidyl-N-methylethanolamine N-methyltransferase (EC 2.1.1.71). Genes: FFLO_06388 (A0A8K0NMX5)
  a 1,2-diacyl-sn-glycero-3-phospho-N-methylethanolamine + S-adenosyl-L-methionine = a 1,2-diacyl-sn-glycero-3-phospho-N,N-dimethylethanolamine + S-adenosyl-L-homocysteine + H(+) [RHEA:32735]
  a 1,2-diacyl-sn-glycero-3-phospho-N,N-dimethylethanolamine + S-adenosyl-L-methionine = a 1,2-diacyl-sn-glycero-3-phosphocholine + S-adenosyl-L-homocysteine + H(+) [RHEA:32739]
